Pathway: Sulfur metabolism - Brevibacillus brevis
KEGG pathway bbe00920
Organism: Brevibacillus brevis (Prokaryotes > Bacteria > Bacilli > Brevibacillus)
Projected from a reference pathway through KEGG orthologs, so not all of it need apply to this organism.
Class: Metabolism > Energy metabolism

[Assimilatory sulfate reduction, sulfate => H2S (module M00176, complete in this genome)]
1. Sulfate <=> Adenylyl sulfate. ATP + Sulfate <=> Diphosphate + Adenylyl sulfate (R00529, EC 2.7.7.4). Catalysed by sulfate adenylyltransferase: sat (BBR47_16160), sat (BBR47_42660).
2. Adenylyl sulfate => 3'-Phosphoadenylyl sulfate. ATP + Adenylyl sulfate <=> ADP + 3'-Phosphoadenylyl sulfate (R00509, EC 2.7.1.25). Catalysed by adenylylsulfate kinase: cysC (BBR47_42650).
3. 3'-Phosphoadenylyl sulfate => Sulfite. Thioredoxin + 3'-Phosphoadenylyl sulfate <=> Thioredoxin disulfide + Sulfite + Adenosine 3',5'-bisphosphate (R02021, EC 1.8.4.8). Catalysed by phosphoadenosine phosphosulfate reductase: BBR47_16150, cysH (BBR47_42670).
4. Sulfite <=> Hydrogen sulfide. Hydrogen sulfide + 3 NADP+ + 3 H2O <=> Sulfite + 3 NADPH + 3 H+ (R00858, EC 1.8.1.2). Catalysed by sulfite reductase (NADPH) flavoprotein alpha-component: cysJ (BBR47_58500); sulfite reductase (NADPH) hemoprotein beta-component: cysI (BBR47_58490).

[Cysteine biosynthesis, serine => cysteine (module M00021, complete in this genome)]
1. L-Serine => O-Acetyl-L-serine. L-Serine + Acetyl-CoA <=> O-Acetyl-L-serine + CoA (R00586, EC 2.3.1.30). Catalysed by serine O-acetyltransferase: cysE (BBR47_01970).
2. O-Acetyl-L-serine + Hydrogen sulfide => L-Cysteine. O-Acetyl-L-serine + Hydrogen sulfide <=> L-Cysteine + Acetate (R00897, EC 2.5.1.47). Catalysed by cysteine synthase: cysK (BBR47_01700), ytkP (BBR47_17210).

[Further reactions]
- Thiosulfate => Tetrathionate. 2 Thiosulfate + 2 Ferricytochrome c <=> Tetrathionate + 2 Ferrocytochrome c (R00029, EC 1.8.2.2). Catalysed by thiosulfate dehydrogenase: BBR47_48160.
- 3'-Phosphoadenylyl sulfate => Adenylyl sulfate. 3'-Phosphoadenylyl sulfate + H2O <=> Adenylyl sulfate + Orthophosphate (R00508, EC 3.1.3.7). Catalysed by bifunctional oligoribonuclease and PAP phosphatase NrnA: ytqI (BBR47_34300).
- O-Succinyl-L-homoserine + Hydrogen sulfide => Succinate + L-Homocysteine. O-Succinyl-L-homoserine + Hydrogen sulfide <=> L-Homocysteine + Succinate (R01288, EC 2.5.1.48). Catalysed by cystathionine gamma-synthase: BBR47_30180, metI (BBR47_38780).
- L-Homocysteine => Hydrogen sulfide. L-Homocysteine + H2O <=> Hydrogen sulfide + Ammonia + 2-Oxobutanoate (R01283, EC 4.4.1.2). Catalysed by cystathionine gamma-lyase / homocysteine desulfhydrase: mccB (BBR47_47850).
- Hydrogen sulfide => Polysulfide. n Hydrogen sulfide + n Quinone <=> Polysulfide + n Hydroquinone (R10152, EC 1.8.5.4). Catalysed by sulfide:quinone oxidoreductase: BBR47_28310.
- Thiosulfate => Sulfite. Thiosulfate + Cyanide ion <=> Sulfite + Thiocyanate (R01931, EC 2.8.1.1). Catalysed by thiosulfate/3-mercaptopyruvate sulfurtransferase: BBR47_22200.
- L-Homoserine => O-Succinyl-L-homoserine. Succinyl-CoA + L-Homoserine <=> CoA + O-Succinyl-L-homoserine (R01777, EC 2.3.1.46). Catalysed by homoserine O-acetyltransferase/O-succinyltransferase: metX (BBR47_03140); homoserine O-succinyltransferase/O-acetyltransferase: metA (BBR47_08530).

[Other genes on the map]
- sbp (BBR47_25510): sulfate/thiosulfate ABC transporter substrate binding protein [K23163]
- cysT (BBR47_25520): sulfate/thiosulfate ABC transporter permease protein [K02046]
- cysW (BBR47_25530): sulfate/thiosulfate ABC transporter permease protein [K02047]
- cysA (BBR47_25540): sulfate/thiosulfate ABC transporter ATP-binding protein [K02045; EC 7.3.2.3]
- ssuA (BBR47_27120): putative sulfonate ABC transporter substrate binding protein precursor [K15553]
- ssuC (BBR47_27110): putative sulfonate ABC transporter permease protein [K15554]
- ssuB (BBR47_27100): putative sulfonate ABC transporter ATP-binding protein [K15555; EC 7.6.2.14]

[Modules complete in this genome]
- Cysteine biosynthesis, serine => cysteine (M00021)
- Assimilatory sulfate reduction, sulfate => H2S (M00176)
